MapMan bin: Vesicle trafficking > exocytic trafficking > Exocyst complex > component SEC5
Species: Setaria viridis
Database: MapMan bin assignment (PLAZA 5.0)
Identifier: 22.5.1.3
Parent bin: Vesicle trafficking > exocytic trafficking > Exocyst complex

Genes assigned to this bin (1):
- LOC117862753 (exocyst complex component SEC5A)
